Organism: Phnomibacter ginsenosidimutans. Proteins placed by automatic annotation (unreviewed entries).

Member: phosphoenolpyruvate carboxykinase (GTP) (EC 4.1.1.32). Genes: pckG (GLV81_18930, A0A6I6GMZ0)
  oxaloacetate + GTP = phosphoenolpyruvate + GDP + CO2 [RHEA:10388]
Member: glucose-6-phosphate isomerase (EC 5.3.1.9). Genes: pgi (GLV81_06560, A0A6I6GZ52)
  alpha-D-glucose 6-phosphate = beta-D-fructose 6-phosphate [RHEA:11816]
Member: triose-phosphate isomerase (EC 5.3.1.1). Genes: tpiA (GLV81_09045, A0A6I6GMR1)
  D-glyceraldehyde 3-phosphate = dihydroxyacetone phosphate [RHEA:18585]
Member: phosphoenolpyruvate carboxykinase (ATP) (EC 4.1.1.49). Genes: pckA (GLV81_02300, A0A6I6GWT2)
  oxaloacetate + ATP = phosphoenolpyruvate + ADP + CO2 [RHEA:18617]

Pathway: gluconeogenesis (carbohydrate biosynthesis) in Phnomibacter ginsenosidimutans.
